MapMan bin: Photosynthesis > photophosphorylation > cytochrome b6/f complex > assembly > assembly factor (HCF153)
Species: Solanum lycopersicum
Database: MapMan bin assignment (MapMan store resource 539)
Identifier: 1.1.2.9.3
Parent bin: Photosynthesis > photophosphorylation > cytochrome b6/f complex > assembly

Genes assigned to this bin (1):
- LOC101258592 (HIGH CHLOROPHYLL FLUORESCENCE 153-like protein)
